TRIM37: predicted functional interactions
Reactome functional interaction network. Organism: Homo sapiens.

- TRIM37 has a predicted functional interaction (classifier score) with RFX5 (0.91), SUZ12 (0.95), ZNF217 (0.91).